Pathway: Bacterial secretion system - Desulfosudis oleivorans
KEGG pathway dol03070
Organism: Desulfosudis oleivorans (Prokaryotes > Bacteria > Thermodesulfobacteriota > Desulfosudis)
The steps and any description are KEGG's general ones. This genome's genes are matched to them by orthology.
Class: Environmental Information Processing > Membrane transport

Gram-negative bacteria secrete a wide range of proteins whose functions include biogenesis of organelles, such as pilli and flagella, nutrient acquisition, virulence, and efflux of drugs and other toxins. Six distinct secretion systems have been shown to mediate protein export through the inner and outer membranes of Gram-negative bacteria. These pathways are highly conserved throughout the Gram-negative bacterial species. In Gram-positive bacteria, secreted proteins are commonly translocated across the single membrane by the Sec pathway or the two-arginine (Tat) pathway.

Genes:
- Dole_0611: type I secretion outer membrane protein, TolC family [K12340]
- Dole_0806: outer membrane efflux protein [K12340]
- Dole_1217: outer membrane efflux protein [K12340]
- Dole_1629: outer membrane efflux protein [K12340]
- Dole_1041: general secretion pathway protein D [K02453]
- Dole_1040: PDZ/DHR/GLGF domain protein [K02452]
- Dole_1045: general secretion pathway protein F [K02455]
- Dole_1032: general secretion pathway protein G [K02456]
- Dole_1033: hypothetical protein [K02457]
- Dole_1034: hypothetical protein [K02458]
- Dole_1035: hypothetical protein [K02459]
- Dole_1036: Type II secretory pathway component PulK-like protein [K02460]
- Dole_1037: Fimbrial assembly family protein [K02461]
- Dole_1038: hypothetical protein [K02462]
- Dole_0536: type II secretion system protein E [K02454; EC 7.4.2.8]
- Dole_1042: general secretory pathway protein E [K02454; EC 7.4.2.8]
- Dole_2442: protein-export membrane protein SecD [K03072]
- Dole_2443: protein-export membrane protein SecF [K03074]
- Dole_0696: preprotein translocase, SecE subunit [K03073]
- Dole_0498: preprotein translocase, SecG subunit [K03075]
- Dole_0728: preprotein translocase, SecY subunit [K03076]
- Dole_2441: preprotein translocase, YajC subunit [K03210]
- Dole_0102: 60 kDa inner membrane insertion protein [K03217]
- Dole_0620: SecA DEAD domain protein [K03070; EC 7.4.2.8]
- Dole_2483: preprotein translocase, SecA subunit [K03070; EC 7.4.2.8]
- Dole_1718: signal recognition particle-docking protein FtsY [K03110]
- Dole_2310: signal recognition particle protein [K03106; EC 3.6.5.4]
- Dole_0045: twin-arginine translocation protein, TatA/E family subunit [K03116]
- Dole_0188: twin-arginine translocation protein, TatA/E family subunit [K03116]
- Dole_3172: twin-arginine translocation protein, TatA/E family subunit [K03117]
- Dole_3171: Sec-independent protein translocase, TatC subunit [K03118]
